Protein translocation > nucleus > nucleocytoplasmic transport > nuclear pore complex (NPC) > outer ring > scaffold nucleoporin (SEH1)
Coffea canephora, MapMan bin assignment (PLAZA 5.0)

Identifier: 23.5.1.1.1.7
Parent bin: Protein translocation > nucleus > nucleocytoplasmic transport > nuclear pore complex (NPC) > outer ring

Genes assigned to this bin (1):
- Cc08_g15880
